# Phosphotransferase system (PTS) - Bifidobacterium pseudocatenulatum
KEGG pathway bpsc02060
Organism: Bifidobacterium pseudocatenulatum (Prokaryotes > Bacteria > Actinomycetota > Bifidobacterium)
The steps and any description are KEGG's general ones. This genome's genes are matched to them by orthology.
Class: Environmental Information Processing > Membrane transport

Interactions and regulation (reference wiring, genes placed by orthology):
  BBPC_0174 [ptsI] activates BBPC_0173 [ptsH] by phosphorylation.
  BBPC_0173 [ptsH] activates BBPC_0381 [bglF] by phosphorylation.
  BBPC_0381 [bglF] is linked to Arbutin 6-phosphate/Salicin 6-phosphate (relation type not given).
  Arbutin/Salicin is linked to BBPC_0381 [bglF] (relation type not given).

Genes:
  BBPC_0174: putative PTS system enzyme I [K08483; EC 2.7.3.9]
  BBPC_0173: phosphocarrier protein HPr [K02784]
  BBPC_0381: PTS system glucose-specific IIABC components [K02757; EC 2.7.1.-]
